7,8-dihydroneopterin triphosphate biosynthesis in Claviceps africana

Class: Cofactor biosynthesis. Proteins placed by automatic annotation (unreviewed entries).

Sub-pathway: 7,8-dihydroneopterin triphosphate from GTP
Step 1 of 1: GTP cyclohydrolase I (EC 3.5.4.16). Genes: GCH1 (E4U42_003084, A0A8K0JEM0)
  GTP + H2O = 7,8-dihydroneopterin 3'-triphosphate + formate + H(+) [RHEA:17473]

Not placed at a step:
Other members. Genes: E4U42_007328 (A0A8K0J416)
